Malonyl-CoA biosynthesis in Advenella mimigardefordensis DPN7

Class: Lipid metabolism. Proteins placed by automatic annotation (unreviewed entries).

Sub-pathway: malonyl-CoA from acetyl-CoA
Step 1 of 1: biotin carboxylase (EC 6.3.4.14). Genes: accC (MIM_c29420, W0PE08)
  N(6)-biotinyl-L-lysyl-[protein] + hydrogencarbonate + ATP = N(6)-carboxybiotinyl-L-lysyl-[protein] + ADP + phosphate + H(+) [RHEA:13501]
Step 1 of 1: acetyl-CoA carboxytransferase (EC 2.1.3.15). Genes: accA (MIM_c12600, W0P928), accD (MIM_c24080, W0PG39)
  N(6)-carboxybiotinyl-L-lysyl-[protein] + acetyl-CoA = N(6)-biotinyl-L-lysyl-[protein] + malonyl-CoA [RHEA:54728]
